Organism: Rattus norvegicus (translated from human by orthology)
Evidence: text mining, prediction, high-throughput screens or automatic expansion of pathway diagrams; not curated as such by hand

Text-mined or predicted regulation:
- Transcription factors without a cited paper, each regulates transcription of [this gene product]: A0A8I5ZMQ8, Egr1, Ets1, Fos, Foxa1, Foxp1, Gata2, Gata3, Hnf4a, Spi1, Tal1 [PAZAR, DoRothEA confidence D]; A6HTZ6, A6IXY6, Sin3a [ENCODE-proximal]; Hinfp [HOCOMOCO, JASPAR, ReMap, DoRothEA confidence C]

Target: Cyb5r4
Identifier: A0A0G2JSK2